Organism: Homo sapiens
Evidence: text mining, prediction, high-throughput screens or automatic expansion of pathway diagrams; not curated as such by hand

Text-mined or predicted regulation:
1. E2F4 (Transcription factor E2F4) regulates transcription of [this gene product] [HTRIdb, PAZAR, DoRothEA confidence D; PMID 17531812]
2. Transcription factors without a cited paper, each regulates transcription of [this gene product]: ELK1 [ReMap, DoRothEA confidence D]; ETS1, HNF4A [PAZAR, DoRothEA confidence D]; JUN, MYB, MYBL1, MYC, TFAP2A [RegNetwork, TRED, DoRothEA confidence D]

Intercellular roles and location: intracellular, transmembrane

Target: CLN5
Identifier: O75503
Protein name: Bis(monoacylglycero)phosphate synthase CLN5